Glyoxylate and dicarboxylate metabolism in Lacinutrix venerupis DOK2 8
Subsystem of EMBL GEMs Lacinutrix venerupis DOK2 8, a genome-scale metabolic model of Lacinutrix venerupis DOK2 8. It holds 3 reactions and 2 genes.
The model file names no subsystems; reactions are grouped by the subsystem or pathway that their identifiers have in BiGG, VMH, KEGG or MetaCyc, so a group may be only a fragment of its pathway.

- Glyoxylate + H2O + Nicotinamide adenine dinucleotide => 2 H+ + Nicotinamide adenine dinucleotide - reduced + Oxalate in the cytosol. Glyoxylate oxidase, encoded by WP_076733054.1.
- Glycine + H2O + O2 => Glyoxylate + Hydrogen peroxide + Ammonium in the cytosol. Glycine oxidase (EC 1.4.3.19, 1.4.3.3), encoded by WP_076733970.1.
- Glyoxylate + L-Serine <=> Glycine + Hydroxypyruvate in the cytosol. Serine-glyoxilate aminotransferase (EC 2.6.1.45), no gene assigned.

Genes: WP_076733054.1, WP_076733970.1